MapMan bin: RNA biosynthesis > transcriptional regulation > transcription factor (ARID)
Species: Solanum lycopersicum
Database: MapMan bin assignment (PLAZA 5.0)
Identifier: 15.5.25
Parent bin: RNA biosynthesis > transcriptional regulation

Genes assigned to this bin (10):
- LOC101244579 (AT-rich interactive domain-containing protein 5)
- LOC101256091 (AT-rich interactive domain-containing protein 1-like)
- Solyc01g017030.1
- Solyc01g017790.3
- Solyc01g018070.3
- Solyc01g094820.3
- Solyc01g150121.1
- Solyc04g025930.3
- Solyc08g081290.4
- Solyc12g095740.3
